343874.12 (emmamglass/ProbioticsAndWomensHealth): Fatty acid elongation
Organism: Empedobacter falsenii
12 reactions and 4 genes.
The model file names no subsystems; reactions are grouped by the subsystem or pathway that their identifiers have in BiGG, VMH, KEGG or MetaCyc, so a group may be only a fragment of its pathway.
The model names genes by KEGG entries, such as efal:FH779_02860. These are probably homologs, not this organism's own genes.

- 3-Oxopalmitoyl-CoA + NADH + H+ <=> (S)-3-Hydroxyhexadecanoyl-CoA + NAD in the cytosol. 3-Hydroxyacyl-Coa Dehydrogenase (C16:0) (EC 1.1.1.211, 1.1.1.35), encoded by efal:FH779_02860.
- 3-Oxodecanoyl-CoA + NADH + H+ <=> (S)-Hydroxydecanoyl-CoA + NAD in the cytosol. 3-Hydroxyacyl-Coa Dehydrogenase (C10:0) (EC 1.1.1.211, 1.1.1.35), encoded by efal:FH779_02860.
- 3-Oxododecanoyl-CoA + NADH + H+ <=> (S)-3-Hydroxydodecanoyl-CoA + NAD in the cytosol. 3-Hydroxyacyl-Coa Dehydrogenase (C12:0) (EC 1.1.1.211, 1.1.1.35), encoded by efal:FH779_02860.
- 3-Oxotetradecanoyl-CoA + NADH + H+ <=> (S)-3-Hydroxytetradecanoyl-CoA + NAD in the cytosol. 3-Hydroxyacyl-Coa Dehydrogenase (C14:0) (EC 1.1.1.211, 1.1.1.35), encoded by efal:FH779_02860.
- CoA + 3-Oxododecanoyl-CoA <=> Decanoyl-CoA + Acetyl-CoA in the cytosol. 3-ketoacyl-CoA thiolase (EC 2.3.1.16), encoded by efal:FH779_02870 or fsn:GS03_00116.
- Butyryl-CoA + Acetyl-CoA <=> CoA + 3-Oxohexanoyl-CoA in the cytosol. Acetyl-Coa C-Acyltransferase, Putative / 3-Ketoacyl-Coa Thiolase, Putative (EC 2.3.1.16, 2.3.1.9), encoded by efal:FH779_02870 or efal:FH779_04355 or fsn:GS03_00116.
- 3-Oxohexanoyl-CoA + NADH + H+ <=> (S)-Hydroxyhexanoyl-CoA + NAD in the cytosol. 3-Hydroxyacyl-Coa Dehydrogenase (C6:0) (EC 1.1.1.211, 1.1.1.35), encoded by efal:FH779_02860.
- CoA + 3-Oxopalmitoyl-CoA <=> Myristoyl-CoA + Acetyl-CoA in the cytosol. 3-ketoacyl-CoA thiolase (EC 2.3.1.155, 2.3.1.16), encoded by efal:FH779_02870 or fsn:GS03_00116.
- Hexanoyl-CoA + Acetyl-CoA <=> CoA + 3-Oxooctanoyl-CoA in the cytosol. Acetyl-Coa C-Acyltransferase, Putative / 3-Ketoacyl-Coa Thiolase, Putative (EC 2.3.1.16), encoded by efal:FH779_02870 or fsn:GS03_00116.
- 3-Oxooctanoyl-CoA + NADH + H+ <=> (S)-Hydroxyoctanoyl-CoA + NAD in the cytosol. 3-Hydroxyacyl-Coa Dehydrogenase (C8:0) (EC 1.1.1.211, 1.1.1.35), encoded by efal:FH779_02860.
- CoA + 3-Oxotetradecanoyl-CoA <=> Lauroyl-CoA + Acetyl-CoA in the cytosol. 3-ketoacyl-CoA thiolase (EC 2.3.1.16), encoded by efal:FH779_02870 or fsn:GS03_00116.
- CoA + 3-Oxodecanoyl-CoA <=> Octanoyl-CoA + Acetyl-CoA in the cytosol. 3-ketoacyl-CoA thiolase (EC 2.3.1.16), encoded by efal:FH779_02870 or fsn:GS03_00116.

Genes: efal:FH779_02860, efal:FH779_02870, fsn:GS03_00116, efal:FH779_04355